# Multi-process regulation > RAM (Regulation of Ace2 and Morphogenesis) signalling > scaffold component (MO25)

Organism: Zea mays
Source: MapMan bin assignment (MapMan store resource 537)

Genes assigned to this bin (5):
LOC100283342, LOC103647787, LOC100283172, LOC100382399, LOC100285496

Identifier: 27.12.4
Parent bin: Multi-process regulation > RAM (Regulation of Ace2 and Morphogenesis) signalling
